cokagem C.okamuranus carotenoid curated: pyrimidine deoxyribonucleotides de novo biosynthesis IV
Organism: Cladosiphon okamuranus
6 reactions and 1000 genes.

1. nucleoside-triphosphatase
   CTP + H2O → H+ + phosphate + CDP  (cytosol)
   Genes: (g5655.t1) or (g8093.t1) or (g9497.t1) or (g5463.t1) or (g12794.t1) or (g9224.t2) or (g9224.t1) or (g8814.t2) or (g8814.t1) or (g13979.t1) or (g13978.t1) or (g7132.t1) or (g8414.t1) or (g4102.t1) or (g8530.t1) or (g14615.t2) or (g14615.t3) or (g6678.t1) or (g13662.t1) or (g16110.t1) or (g15111.t1) or (g17940.t1) or (g6679.t1) or (g14615.t1) or (g9897.t1) or (g8601.t1) or (g8601.t2) or (g16666.t1) or (g8602.t1) or (g12423.t1) or (g4633.t2) or (g8940.t2) or (g9862.t2) or (g14043.t1) or (g7614.t1) or (g8002.t1) or (g4574.t1) or (g3721.t1) or (g6912.t2) or (g7230.t1) or (g11240.t1) or (g14271.t1) or (g3673.t1) or (g13189.t1) or (g12078.t1) or (g4854.t1) or (g7097.t1) or (g9947.t1) or (g6647.t3) or (g5412.t2) or (g4210.t1) or (g8285.t1) or (g14802.t1) or (g6056.t1) or (g10868.t1) or (g18146.t1) or (g4119.t1) or (g5519.t1) or (g10819.t1) or (g9682.t1) or (g8590.t1) or (g10216.t1) or (g15496.t1) or (g4051.t1) or (g7423.t1) or (g16493.t1) or (g14851.t1) or (g8342.t1) or (g3517.t1) or (g11175.t1) or (g14129.t1) or (g9662.t1) or (g16327.t1) or (g9797.t1) or (g8762.t1) or (g15720.t1) or (g6184.t1) or (g12016.t1) or (g6835.t1) or (g5508.t1) or (g3985.t1) or (g8843.t1) or (g8027.t1) or (g16979.t1) or (g14897.t1) or (g12340.t1) or (g13881.t1) or (g16818.t1) or (g4153.t1) or (g9561.t3) or (g3380.t1) or (g14636.t1) or (g8511.t1) or (g14144.t3) or (g15763.t1) or (g7692.t1) or (g13289.t3) or (g18153.t1) or (g12667.t1) or (g10751.t1) or (g5000.t1) or (g8407.t1) or (g15103.t1) or (g10039.t1) or (g7400.t1) or (g16727.t2) or (g7205.t1) or (g11663.t1) or (g6657.t1) or (g5732.t1) or (g16107.t1) or (g5003.t1) or (g11241.t1) or (g12017.t1) or (g12011.t1) or (g5913.t1) or (g8320.t1) or (g16984.t1) or (g4544.t1) or (g7979.t2) or (g8981.t1) or (g6323.t1) or (g14897.t3) or (g13610.t1) or (g12810.t1) or (g12211.t1) or (g10226.t1) or (g16866.t1) or (g16012.t1) or (g10347.t1) or (g14421.t1) or (g11236.t1) or (g5532.t1) or (g5843.t1) or (g7825.t1) or (g7382.t1) or (g7073.t1) or (g11995.t1) or (g19148.t1) or (g16335.t1) or (g12145.t1) or (g13288.t4) or (g9142.t1) or (g4737.t1) or (g13032.t1) or (g13434.t1) or (g8286.t1) or (g6864.t1) or (g9378.t1) or (g14623.t1) or (g4354.t1) or (g16817.t1) or (g11854.t1) or (g9797.t2) or (g9487.t1) or (g11426.t1) or (g16461.t1) or (g15093.t2) or (g4777.t1) or (g17048.t1) or (g7131.t1) or (g10406.t1) or (g13668.t4) or (g8762.t3) or (g14422.t1) or (g8127.t1) or (g14635.t1) or (g11604.t1) or (g6912.t1) or (g14146.t1) or (g4949.t1) or (g5584.t1) or (g7205.t2) or (g14623.t2) or (g5552.t3) or (g14322.t1) or (g10938.t1) or (g10630.t1) or (g7681.t1) or (g5993.t1) or (g12629.t1) or (g5704.t1) or (g5333.t1) or (g16476.t1) or (g10442.t1) or (g17541.t1) or (g9125.t1) or (g4592.t1) or (g9523.t1) or (g7972.t1) or (g14984.t1) or (g3905.t1) or (g7547.t1) or (g6618.t1) or (g13703.t1) or (g16648.t1) or (g8300.t1) or (g12742.t1) or (g12192.t1) or (g11586.t1) or (g8092.t1) or (g13958.t1) or (g4370.t2) or (g13668.t5) or (g8844.t1) or (g10191.t1) or (g3541.t1) or (g4034.t1) or (g4547.t1) or (g6257.t1) or (g12390.t1) or (g3428.t1) or (g4351.t1) or (g3347.t1) or (g6027.t1) or (g5485.t1) or (g16662.t1) or (g3476.t1) or (g13281.t1) or (g3584.t1) or (g16190.t1) or (g17155.t1) or (g15076.t1) or (g8640.t1) or (g6670.t1) or (g14818.t1) or (g18174.t1) or (g8028.t1) or (g16378.t1) or (g6712.t1) or (g3789.t1) or (g9548.t2) or (g12713.t1) or (g9972.t2) or (g11201.t1) or (g11749.t1) or (g13321.t1) or (g7101.t1) or (g4935.t3) or (g4510.t1) or (g7452.t1) or (g14680.t1) or (g13705.t1) or (g11314.t1) or (g6982.t1) or (g14452.t1) or (g15635.t1) or (g13668.t3) or (g15954.t2) or (g6217.t1) or (g6712.t2) or (g9234.t1) or (g13405.t1) or (g10046.t1) or (g7642.t1) or (g5552.t1) or (g16461.t2) or (g10175.t1) or (g4372.t1) or (g7713.t1) or (g7845.t1) or (g16264.t1) or (g15729.t1) or (g4349.t1) or (g9749.t1) or (g17097.t1) or (g9548.t3) or (g14070.t1) or (g8510.t1) or (g9017.t1) or (g14005.t1) or (g8659.t1) or (g9605.t1) or (g15093.t1) or (g12633.t1) or (g14779.t1) or (g19125.t3) or (g7855.t1) or (g15730.t1) or (g10859.t1) or (g16457.t1) or (g14983.t1) or (g8919.t1) or (g13288.t3) or (g12002.t2) or (g5748.t1) or (g9115.t1) or (g3369.t1) or (g3590.t1) or (g8247.t2) or (g7265.t1) or (g10443.t1) or (g9548.t4) or (g6068.t1) or (g3389.t1) or (g9075.t1) or (g9684.t1) or (g16321.t1) or (g4515.t1) or (g8077.t1) or (g6703.t1) or (g15995.t1) or (g3361.t1) or (g8433.t1) or (g14756.t1) or (g9968.t1) or (g4405.t1) or (g7239.t2) or (g16054.t1) or (g12780.t1) or (g3646.t1) or (g10753.t1) or (g13129.t1) or (g4689.t1) or (g17313.t1) or (g6637.t1) or (g17967.t1) or (g16731.t1) or (g5558.t1) or (g12411.t1) or (g13465.t1) or (g13374.t1) or (g19032.t1) or (g12241.t2) or (g4286.t1) or (g12352.t1) or (g7130.t1) or (g14331.t1) or (g11739.t1) or (g15635.t2) or (g9255.t2) or (g16011.t1) or (g10605.t1) or (g5892.t1) or (g10132.t1) or (g9549.t1) or (g13991.t2) or (g8272.t1) or (g9385.t1) or (g12204.t1) or (g7247.t1) or (g5469.t1) or (g8499.t1) or (g14548.t1) or (g7726.t1) or (g18714.t1) or (g4239.t1) or (g9507.t1) or (g4177.t1) or (g16471.t1) or (g17106.t1) or (g5070.t1) or (g3837.t1) or (g6657.t2) or (g11199.t1) or (g10980.t1) or (g4873.t1) or (g10487.t1) or (g14494.t1) or (g7643.t1) or (g9970.t1) or (g10440.t1) or (g9351.t1) or (g3678.t1) or (g9645.t1) or (g3292.t2) or (g9561.t1) or (g5449.t1) or (g15030.t1) or (g8762.t2) or (g6923.t1) or (g5744.t1) or (g12310.t1) or (g12253.t1) or (g3519.t1) or (g14562.t1) or (g3314.t1) or (g4273.t1) or (g4471.t1) or (g3572.t1) or (g3927.t1) or (g6922.t1) or (g12040.t1) or (g11750.t1) or (g9452.t1) or (g6894.t1) or (g11899.t1) or (g3811.t1) or (g12265.t1) or (g12366.t1) or (g12347.t1) or (g9861.t1) or (g7712.t1) or (g13370.t1) or (g16365.t1) or (g12996.t1) or (g11096.t1) or (g7611.t1) or (g6209.t1) or (g8881.t1) or (g3457.t1) or (g7886.t1) or (g12717.t1) or (g15294.t1) or (g8941.t1) or (g16990.t2) or (g6529.t1) or (g18721.t1) or (g15747.t1) or (g5658.t1) or (g10703.t1) or (g8488.t1) or (g15292.t1) or (g10068.t1) or (g18054.t1) or (g4844.t1) or (g11101.t1) or (g4050.t1) or (g9097.t1) or (g4152.t1) or (g6053.t1) or (g4212.t1) or (g14897.t2) or (g3912.t1) or (g12772.t1) or (g12142.t1) or (g6295.t1) or (g12730.t1) or (g14322.t2) or (g4370.t3) or (g6618.t3) or (g18798.t1) or (g3667.t1) or (g9354.t1) or (g14795.t1) or (g14074.t1) or (g11490.t1) or (g5594.t1) or (g16188.t1) or (g4935.t4) or (g10120.t1) or (g6299.t1) or (g4546.t1) or (g6184.t2) or (g11523.t1) or (g8298.t1) or (g15954.t1) or (g3543.t1) or (g11951.t1) or (g16832.t1) or (g17547.t1) or (g10102.t1) or (g10247.t1) or (g13668.t1) or (g9575.t1) or (g4519.t1) or (g4886.t1) or (g4935.t1) or (g11216.t1) or (g11881.t1) or (g5700.t1) or (g13142.t1) or (g3972.t1) or (g15734.t1) or (g4813.t1) or (g6613.t1) or (g9592.t1) or (g5003.t2) or (g16914.t1) or (g7265.t2) or (g12738.t1) or (g10284.t1) or (g14342.t2) or (g5608.t1) or (g16039.t1) or (g9561.t2) or (g11857.t1) or (g12773.t1) or (g12341.t1) or (g9576.t1) or (g12603.t1) or (g14618.t1) or (g10825.t1) or (g15060.t1) or (g19005.t2) or (g12142.t2) or (g8608.t1) or (g13467.t1) or (g16363.t1) or (g6352.t1) or (g3551.t2) or (g3646.t2) or (g10323.t1) or (g15790.t1) or (g8089.t1) or (g7428.t1) or (g12372.t1) or (g15677.t1) or (g6298.t2) or (g14897.t4) or (g7873.t1) or (g13668.t2) or (g12673.t1) or (g8128.t1) or (g8591.t1) or (g11749.t2) or (g5745.t1) or (g15678.t1) or (g15733.t1) or (g8214.t1) or (g9000.t1) or (g10721.t1) or (g15793.t1) or (g8607.t1) or (g6648.t1) or (g8247.t1) or (g3672.t1) or (g3901.t1) or (g4511.t2) or (g3986.t1) or (g8518.t1) or (g3974.t1) or (g11243.t1) or (g12428.t1) or (g14499.t1) or (g6318.t1) or (g11782.t1) or (g9329.t1) or (g10429.t1) or (g7357.t1) or (g6027.t2) or (g4370.t4) or (g8532.t1) or (g12624.t1) or (g9398.t1) or (g15690.t1) or (g3383.t1) or (g4403.t1) or (g7979.t1) or (g9199.t2) or (g8892.t1) or (g10046.t2) or (g9314.t2) or (g4480.t1) or (g14282.t1) or (g4004.t1) or (g6324.t1) or (g7489.t1) or (g5552.t4) or (g5042.t1) or (g6328.t1) or (g6370.t1) or (g9695.t1) or (g4003.t1) or (g14289.t1) or (g17260.t1) or (g9255.t1) or (g13465.t2) or (g15171.t1) or (g7779.t1) or (g16834.t1) or (g17052.t1) or (g12694.t1) or (g13288.t2) or (g13977.t1) or (g17014.t1) or (g9439.t1) or (g18153.t2) or (g16383.t1) or (g11529.t1) or (g11837.t1) or (g18224.t1) or (g17540.t1) or (g13471.t1) or (g8458.t1) or (g7264.t1) or (g12251.t1) or (g13288.t1) or (g12476.t1) or (g5552.t2) or (g6244.t1) or (g5043.t2) or (g8450.t1) or (g16990.t1) or (g17890.t1) or (g11714.t1) or (g5412.t1) or (g3551.t3) or (g4198.t1) or (g11889.t1) or (g6637.t2) or (g3331.t1) or (g5838.t1) or (g13991.t1) or (g7239.t1) or (g7373.t1) or (g16486.t1) or (g13248.t1) or (g12441.t1) or (g13973.t1) or (g11956.t1) or (g4196.t2) or (g12015.t1) or (g11214.t1) or (g3755.t1) or (g6846.t1) or (g12639.t1) or (g9972.t1) or (g6232.t1) or (g15757.t1) or (g12748.t1) or (g6339.t1) or (g15043.t1) or (g14086.t1) or (g17731.t1) or (g16336.t1) or (g11530.t1) or (g4704.t1) or (g11563.t1) or (g6178.t1) or (g12389.t1) or (g9330.t1) or (g4633.t1) or (g5531.t1) or (g7790.t1) or (g12277.t2) or (g6262.t1) or (g18799.t2) or (g7323.t1) or (g15249.t1) or (g12002.t1) or (g7725.t1) or (g3551.t1) or (g13340.t1) or (g12879.t1) or (g3292.t1) or (g6172.t1) or (g14418.t1) or (g14144.t2) or (g5541.t1) or (g5557.t1) or (g8961.t1) or (g12700.t1) or (g19231.t1) or (g9106.t1) or (g9456.t1) or (g7221.t1) or (g11307.t2) or (g17155.t2) or (g8024.t1) or (g7450.t2) or (g14628.t1) or (g18779.t2) or (g6953.t1) or (g3306.t1) or (g14560.t1) or (g3973.t1) or (g16707.t2) or (g10330.t1) or (g12013.t1) or (g3564.t1) or (g11176.t1) or (g5593.t1) or (g15745.t1) or (g9438.t1) or (g14086.t2) or (g18262.t1) or (g16010.t1) or (g7715.t1) or (g15470.t1) or (g11276.t1) or (g16485.t1) or (g4084.t1) or (g9880.t1) or (g7643.t2) or (g11229.t1) or (g15731.t1) or (g12241.t1) or (g6880.t1) or (g4707.t1) or (g14556.t1) or (g8642.t1) or (g13758.t1) or (g6403.t1) or (g8538.t1) or (g12012.t1) or (g10830.t1) or (g6647.t2) or (g12169.t2) or (g7130.t2) or (g6959.t1) or (g19125.t1) or (g10077.t1) or (g3631.t1) or (g5563.t1) or (g16466.t1) or (g10021.t1) or (g8835.t1) or (g6647.t1) or (g11559.t1) or (g3492.t1) or (g12410.t1) or (g4841.t1) or (g4094.t1) or (g14280.t1) or (g12647.t1) or (g16648.t2) or (g9548.t1) or (g4320.t1) or (g16725.t1) or (g13297.t1) or (g6026.t1) or (g4196.t1) or (g12780.t2) or (g9199.t1) or (g15087.t1) or (g13196.t1) or (g6278.t1) or (g6179.t1) or (g6114.t1) or (g8954.t1) or (g13391.t1) or (g10115.t1) or (g15057.t1) or (g14279.t1) or (g8862.t1) or (g10959.t1) or (g11034.t1) or (g16362.t1) or (g12581.t1) or (g11586.t2) or (g7450.t1) or (g9560.t1) or (g13702.t1) or (g12025.t1) or (g14138.t1) or (g6854.t1) or (g9578.t3) or (g10657.t1) or (g14756.t2) or (g7549.t1) or (g12028.t1) or (g17226.t1) or (g7643.t3) or (g14786.t1) or (g7049.t1) or (g3946.t1) or (g9292.t1) or (g10489.t1) or (g17697.t2) or (g4362.t1) or (g5464.t1) or (g10445.t1) or (g18779.t1) or (g4095.t1) or (g5992.t1) or (g3364.t1) or (g9411.t1) or (g11515.t1) or (g12749.t1) or (g10711.t1) or (g7630.t1) or (g15465.t1) or (g4923.t1) or (g15633.t1) or (g16647.t1) or (g3564.t2) or (g15723.t1) or (g3617.t1) or (g16389.t1) or (g18346.t1) or (g17697.t1) or (g14825.t1) or (g4687.t1) or (g15312.t1) or (g9542.t1) or (g9707.t1) or (g4204.t1) or (g4103.t2) or (g15587.t1) or (g9971.t1) or (g9862.t1) or (g5478.t1) or (g11020.t1) or (g12057.t1) or (g12782.t1) or (g11086.t1) or (g14895.t1) or (g12665.t1) or (g9797.t3) or (g12728.t1) or (g13003.t1) or (g7870.t1) or (g8322.t1) or (g10719.t1) or (g11307.t1) or (g17622.t1) or (g12169.t1) or (g16022.t1) or (g9491.t1) or (g18799.t1) or (g8888.t1) or (g4907.t1) or (g11317.t1) or (g8204.t1) or (g10583.t1) or (g15549.t1) or (g13431.t1) or (g6549.t1) or (g11109.t1) or (g9666.t1) or (g9578.t1) or (g16082.t1) or (g16707.t1) or (g7510.t1) or (g16727.t1) or (g14773.t1) or (g17887.t1) or (g14869.t1) or (g13651.t1) or (g8193.t1) or (g4535.t1) or (g6298.t1) or (g13352.t1) or (g12689.t1) or (g4794.t1) or (g10661.t1) or (g17021.t2) or (g12648.t1) or (g8177.t1) or (g7958.t1) or (g9231.t1) or (g13031.t1) or (g6498.t1) or (g9644.t1) or (g5670.t1) or (g16035.t2) or (g3897.t1) or (g5564.t1) or (g7482.t1) or (g4617.t1) or (g5354.t1) or (g11303.t1) or (g8940.t1) or (g14867.t1) or (g3936.t1) or (g3971.t1) or (g5375.t1) or (g13255.t1) or (g9025.t1) or (g7366.t1) or (g6404.t1) or (g14288.t1) or (g6019.t1) or (g3752.t1) or (g9683.t1) or (g11215.t1) or (g14342.t1) or (g3928.t1) or (g16289.t1) or (g4407.t1) or (g18691.t2) or (g19125.t2) or (g17623.t1) or (g8164.t1) or (g12221.t1) or (g4367.t1) or (g12241.t3) or (g10828.t1) or (g4511.t1) or (g13372.t1) or (g6747.t1) or (g16402.t1) or (g11875.t1) or (g15677.t2) or (g10565.t1) or (g17965.t1) or (g13289.t2) or (g5826.t1) or (g4362.t2) or (g4026.t1) or (g4079.t1) or (g6853.t1) or (g3638.t1) or (g9578.t2) or (g8798.t1) or (g14254.t1) or (g16035.t1) or (g14370.t1) or (g6189.t2) or (g16662.t2) or (g8535.t1) or (g8206.t1) or (g18691.t1) or (g10129.t1) or (g4403.t2) or (g12260.t1) or (g15721.t1) or (g6548.t1) or (g12022.t1) or (g11445.t1) or (g12014.t1) or (g5056.t1) or (g13289.t1) or (g6589.t1) or (g12646.t1) or (g16479.t1) or (g7292.t1) or (g5435.t1) or (g8178.t1) or (g4706.t1) or (g5043.t1) or (g19005.t1) or (g8677.t1) or (g11007.t1) or (g8163.t1) or (g6228.t1) or (g16069.t1) or (g14524.t1) or (g17021.t1) or (g4432.t1) or (g9505.t1) or (g16837.t1) or (g7130.t3) or (g17023.t1) or (g14755.t1) or (g6772.t1) or (g6495.t1) or (g12277.t1) or (g6023.t1) or (g5018.t1) or (g10184.t1) or (g11008.t1) or (g12446.t1) or (g3520.t1) or (g13630.t1) or (g6359.t1) or (g6633.t1) or (g6914.t1) or (g7649.t1) or (g15728.t1) or (g14144.t1) or (g13290.t1) or (g17888.t1) or (g9715.t1) or (g4103.t1) or (g14428.t1) or (g12440.t1) or (g15995.t2) or (g4378.t1) or (g3506.t1) or (g8054.t1) or (g16039.t2) or (g3977.t1) or (g3769.t1) or (g8172.t1) or (g4935.t2) or (g7212.t1) or (g6210.t1) or (g17194.t1) or (g14833.t1) or (g10461.t1) or (g17456.t1) or (g4946.t1) or (g7642.t2) or (g14266.t1) or (g6189.t1) or (g15267.t1) or (g4370.t1) or (g14557.t1) or (g6618.t2) or (g10470.t1) or (g16048.t1) or (g6229.t1) or (g12772.t2) or (g11844.t1) or (g14046.t1) or (g10732.t1)

2. ribonucleoside-diphosphate reductase activity, thioredoxin disulfide as acceptor
   CDP + a reduced thioredoxin → dCDP + an oxidized thioredoxin + H2O  (cytosol)
   Genes: (g16942.t1) or (g11272.t1) or (g3960.t1) or (g3959.t1) or (g16067.t1) or (g3870.t1) or (g16083.t1) or (g16066.t1)

3. nucleoside diphosphate kinase
   dCDP + ATP → dCTP + ADP  (cytosol)
   Genes: (g11360.t1) or (g7983.t1) or (g12066.t1) or (g8846.t1) or (g15717.t1) or (g4257.t1) or (g5829.t2) or (g5829.t1) or (g3959.t1) or (g16067.t1) or (g16942.t1) or (g5721.t1) or (g9126.t1) or (g15513.t1) or (g8993.t1)

4. thymidylate synthase
   a 5,10-methylene-tetrahydrofolate + dUMP → a 7,8-dihydrofolate + dTMP  (cytosol)
   Genes: g14068.t1

5. dTMP kinase
   dTMP + ATP → ADP + dTDP  (cytosol)
   Genes: g4561.t1

6. nucleoside diphosphate kinase
   ATP + dTDP → dTTP + ADP  (cytosol)
   Genes: (g11360.t1) or (g15717.t1) or (g4257.t1) or (g7983.t1) or (g12066.t1) or (g8846.t1) or (g5829.t2) or (g5829.t1) or (g3959.t1) or (g16067.t1) or (g16942.t1) or (g5721.t1) or (g8993.t1) or (g15513.t1) or (g9126.t1)